Acylcarnitine 3-Decenoylcarnitine (SMP0123860, PW125316)

Organism: Homo sapiens
Category: Metabolic

Summary:
3-Decenoylcarnitine is an acylcarnitine. The general role of acylcarnitines is to transport acyl-groups, organic acids and fatty acids, from the cytoplasm into the mitochondria so that they can be broken down to produce energy. As part of this process, 3-decenoic acid is first transported into the cell via the long-chain fatty acid transport protein 1 (FATP1). Once inside the cell it undergoes a reaction to form an acyl-CoA derivative called 3-decenoyl-CoA. This reaction is facilitated by the long-chain fatty-acid CoA ligase 1 protein, which adds a CoA moiety to appropriate acyl groups. Many acyl-CoA groups will then further react with other zwitterionic compounds such as carnitine (to form acylcarnitines) and amino acids (to form acyl amides). The carnitine needed to form acylcarnitines inside the cell is transported into the cell by the organic cation/carnitine transporter 2. In forming an acylcarnitine derivative, 3-decenoyl-CoA reacts with L-carnitine to form 3-decenoylcarnitine. This reaction is catalyzed by carnitine O-palmitoyltransferase. This enzyme resides in the mitochondrial outer membrane. While this reaction takes place, the 3-decenoylcarnitine is moved into the mitochondrial intermembrane space. Following the reaction, the newly synthesized acylcarnitine is transported into the mitochondrial matrix by a mitochondrial carnitine/acylcarnitine carrier protein found in the mitochondrial inner membrane. Once in the matrix, 3-decenoylcarnitine can react with the carnitine O-palmitoyltransferase 2 enzyme found in the mitochondrial inner membrane to once again form 3-decenoyl-CoA and L-carnitine. 3-Decenoyl-CoA then enters into the mitochondrial beta-oxidation pathway to form aceytl-CoA. Acetyl-CoA can go on to enter the TCA cycle, or it can react with L-carnitine to form L-acetylcarnitine in a reaction catalyzed by Carnitine O-acetyltransferase. This reaction can occur in both directions, and L-acetylcarnitine and CoA can react to form acetyl-CoA and L-carnitine in certain circumstances. Finally, acetyl-CoA in the cytosol can be catalyzed by acetyl-CoA carboxylase 1 to form malonyl-CoA, which inhibits the action of carnitine O-palmitoyltransferase 1, thereby preventing 3-decenoylcarnitine from forming and thereby preventing it from being transported into the mitochondria.

Reactions among these elements:
1. Malonyl-CoA => Acetyl-CoA + Carbon dioxide; enzyme: Malonyl-CoA decarboxylase, mitochondrial (MLYCD)
2. Acetyl-CoA + L-Carnitine <=> L-Acetylcarnitine + Coenzyme A; enzyme: Carnitine O-acetyltransferase (CRAT)
3. L-Acetylcarnitine + L-Carnitine => Acetyl-CoA + Coenzyme A; enzyme: Carnitine O-acetyltransferase (CRAT)
4. Acetyl-CoA => Malonyl-CoA; enzyme: Acetyl-CoA carboxylase 1 (ACACA)

Proteins:
Carnitine O-palmitoyltransferase 1, liver isoform (CPT1A, P50416); Long-chain fatty acid transport protein 1 (SLC27A1, Q6PCB7); Mitochondrial carnitine/acylcarnitine carrier protein (SLC25A20, O43772); Long-chain-fatty-acid--CoA ligase 1 (ACSL1, P33121); Acetyl-CoA carboxylase 1 (ACACA, Q13085); Malonyl-CoA decarboxylase, mitochondrial (MLYCD, O95822); Carnitine O-palmitoyltransferase 2, mitochondrial (CPT2, P23786); Carnitine O-acetyltransferase (CRAT, P43155); Transporter

Genes in the diagram:
SLC22A5

Compounds and other labels in the diagram:
Acetyl-CoA; Adenosine monophosphate; Adenosine triphosphate; Biotin; Carbon dioxide; Coenzyme A; Fatty Acids; L-Acetylcarnitine; L-Carnitine; Magnesium; Malonyl-CoA; Manganese; Pyrophosphate

References:
PMID 1607358, PMID 8584017, PMID 14702039, PMID 12189492, PMID 7892212